# Amino sugar and nucleotide sugar metabolism - Candidatus Electrothrix scaldis
KEGG pathway esd00520
Organism: Candidatus Electrothrix scaldis (Prokaryotes > Bacteria > Thermodesulfobacteriota > Electrothrix)
Derived from the reference map by orthology, which does not show that the pathway is active here.
Class: Metabolism > Glycan biosynthesis and metabolism

## UDP-MurNAc biosynthesis, Fru-6P => UDP-MurNAc (module M00995, complete in this genome)
1) D-Fructose 6-phosphate => D-Glucosamine 6-phosphate. L-Glutamine + D-Fructose 6-phosphate <=> L-Glutamate + D-Glucosamine 6-phosphate (R00768, EC 2.6.1.16). Catalysed by glutamine---fructose-6-phosphate transaminase (isomerizing): glmS (SD837_12585).
2) D-Glucosamine 6-phosphate <=> alpha-D-Glucosamine 1-phosphate. alpha-D-Glucosamine 1-phosphate <=> D-Glucosamine 6-phosphate (R02060, EC 5.4.2.10). Catalysed by phosphoglucosamine mutase: glmM (SD837_12800).
3) alpha-D-Glucosamine 1-phosphate => N-Acetyl-alpha-D-glucosamine 1-phosphate. Acetyl-CoA + alpha-D-Glucosamine 1-phosphate <=> CoA + N-Acetyl-alpha-D-glucosamine 1-phosphate (R05332, EC 2.3.1.157). Catalysed by bifunctional UDP-N-acetylglucosamine pyrophosphorylase / glucosamine-1-phosphate N-acetyltransferase: SD837_20785.
4) N-Acetyl-alpha-D-glucosamine 1-phosphate => UDP-N-acetyl-alpha-D-glucosamine. UTP + N-Acetyl-alpha-D-glucosamine 1-phosphate <=> Diphosphate + UDP-N-acetyl-alpha-D-glucosamine (R00416, EC 2.7.7.23). Catalysed by bifunctional UDP-N-acetylglucosamine pyrophosphorylase / glucosamine-1-phosphate N-acetyltransferase: SD837_20785.
5) UDP-N-acetyl-alpha-D-glucosamine => UDP-N-acetyl-3-(1-carboxyvinyl)-D-glucosamine. Phosphoenolpyruvate + UDP-N-acetyl-alpha-D-glucosamine <=> UDP-N-acetyl-3-(1-carboxyvinyl)-D-glucosamine + Orthophosphate (R00660, EC 2.5.1.7). Catalysed by UDP-N-acetylglucosamine 1-carboxyvinyltransferase: murA (SD837_10665).
6) UDP-N-acetyl-3-(1-carboxyvinyl)-D-glucosamine => UDP-N-acetylmuramate. UDP-N-acetylmuramate + NAD+ <=> UDP-N-acetyl-3-(1-carboxyvinyl)-D-glucosamine + NADH + H+ (R03191, EC 1.3.1.98). Catalysed by UDP-N-acetylmuramate dehydrogenase: murB (SD837_01315). Alternatively: UDP-N-acetylmuramate + NADP+ <=> UDP-N-acetyl-3-(1-carboxyvinyl)-D-glucosamine + NADPH + H+ (R03192, EC 1.3.1.98). Catalysed by UDP-N-acetylmuramate dehydrogenase: murB.

## UDP-Glc biosynthesis, Glc => UDP-Glc (module M00549, complete in this genome)
1) alpha-D-Glucose => alpha-D-Glucose 6-phosphate. ATP + alpha-D-Glucose <=> ADP + alpha-D-Glucose 6-phosphate (R01786, EC 2.7.1.2). Catalysed by glucokinase: glk (SD837_15065).
2) alpha-D-Glucose 6-phosphate <=> D-Glucose 1-phosphate. D-Glucose 1-phosphate <=> alpha-D-Glucose 6-phosphate (R00959, EC 5.4.2.2). Catalysed by phosphoglucomutase: pgm (SD837_00895); phosphomannomutase / phosphoglucomutase: SD837_09330.
3) D-Glucose 1-phosphate <=> UDP-glucose. UTP + D-Glucose 1-phosphate <=> Diphosphate + UDP-glucose (R00289, EC 2.7.7.9). Catalysed by UTP--glucose-1-phosphate uridylyltransferase: galU (SD837_09645).

## GDP-Man biosynthesis, Fru-6P => GDP-Man (module M01000, complete in this genome)
1) D-Fructose 6-phosphate <=> D-Mannose 6-phosphate. D-Mannose 6-phosphate <=> D-Fructose 6-phosphate (R00772, EC 5.3.1.8). Catalysed by mannose-1-phosphate guanylyltransferase / mannose-6-phosphate isomerase: SD837_09325.
2) D-Mannose 6-phosphate <=> D-Mannose 1-phosphate (R01818, EC 5.4.2.8). Catalysed by phosphomannomutase / phosphoglucomutase: SD837_09330.
3) D-Mannose 1-phosphate <=> GDP-mannose. GTP + D-Mannose 1-phosphate <=> Diphosphate + GDP-mannose (R00885, EC 2.7.7.13). Catalysed by mannose-1-phosphate guanylyltransferase: SD837_10610; mannose-1-phosphate guanylyltransferase / mannose-6-phosphate isomerase: SD837_09325.

## UDP-GlcA/GalA biosynthesis, UDP-Glc => UDP-GlcA => UDP-GalA (module M00999, complete in this genome)
1) UDP-glucose => UDP-glucuronate. UDP-glucose + H2O + 2 NAD+ <=> UDP-glucuronate + 2 NADH + 2 H+ (R00286, EC 1.1.1.22). Catalysed by UDPglucose 6-dehydrogenase: SD837_03750.
2) UDP-glucuronate <=> UDP-D-galacturonate (R01385, EC 5.1.3.6). Catalysed by UDP-glucuronate 4-epimerase: SD837_10630.

## UDP-Galf biosynthesis, UDP-Glc => UDP-Galf (module M01004, complete in this genome)
1) UDP-glucose <=> UDP-alpha-D-galactose (R00291, EC 5.1.3.2). Catalysed by UDP-glucose 4-epimerase: galE (SD837_01265), galE (SD837_20705).
2) UDP-alpha-D-galactose <=> UDP-alpha-D-galactofuranose (R00505, EC 5.4.99.9). Catalysed by UDP-galactopyranose mutase: glf (SD837_21390).

## Further reactions
  N-Acetylmuramate => N-Acetylmuramic acid alpha-1-phosphate. N-Acetylmuramate + ATP <=> N-Acetylmuramic acid alpha-1-phosphate + ADP (R11024, EC 2.7.1.221). Catalysed by N-acetylmuramate 1-kinase: SD837_09135.
  UDP-glucuronate => UDP-D-xylose. UDP-glucuronate <=> UDP-D-xylose + CO2 (R01384, EC 4.1.1.35). Catalysed by UDP-glucuronate decarboxylase: SD837_07690.
  alpha-D-Galactose 1-phosphate <=> UDP-alpha-D-galactose. UDP-glucose + alpha-D-Galactose 1-phosphate <=> D-Glucose 1-phosphate + UDP-alpha-D-galactose (R00955, EC 2.7.7.12). Catalysed by UDPglucose--hexose-1-phosphate uridylyltransferase: galT (SD837_08460).
  UDP-N-acetyl-alpha-D-glucosamine <=> UDP-N-acetyl-D-mannosamine (R00420, EC 5.1.3.14). Catalysed by UDP-N-acetylglucosamine 2-epimerase (non-hydrolysing): wecB (SD837_14065), wecB (SD837_17830).
  N-Acetyl-D-glucosamine => N-Acetyl-alpha-D-glucosamine 1-phosphate. N-Acetyl-D-glucosamine + ATP <=> N-Acetyl-alpha-D-glucosamine 1-phosphate + ADP (R08968, EC 2.7.1.162, 2.7.1.-). Catalysed by N-acetylmuramate 1-kinase: SD837_09135.
  Chitobiose => N-Acetyl-D-glucosamine. Chitobiose + H2O <=> 2 N-Acetyl-D-glucosamine (R00022, EC 3.2.1.52). Catalysed by beta-N-acetylhexosaminidase: nagZ (SD837_13130).
  alpha-D-Glucose 6-phosphate <=> beta-D-Fructose 6-phosphate (R02740, EC 5.3.1.9). Catalysed by glucose-6-phosphate isomerase: SD837_01450.
  alpha-D-Glucose 6-phosphate <=> D-Fructose 6-phosphate (R13199, EC 5.3.1.9). Catalysed by glucose-6-phosphate isomerase: SD837_01450.
  D-Glucose 1-phosphate <=> ADP-glucose. ATP + D-Glucose 1-phosphate <=> Diphosphate + ADP-glucose (R00948, EC 2.7.7.27). Catalysed by glucose-1-phosphate adenylyltransferase: SD837_07675, SD837_07680.
  D-Glucose 1-phosphate => dTDP-glucose. dTTP + D-Glucose 1-phosphate <=> Diphosphate + dTDP-glucose (R02328, EC 2.7.7.24). Catalysed by glucose-1-phosphate thymidylyltransferase: rfbA (SD837_09335).
  UDP-L-arabinose <=> UDP-L-arabinofuranose (R09009, EC 5.4.99.9). Catalysed by UDP-galactopyranose mutase: glf.
  Arabinan => L-Arabinose. Arabinan + H2O <=> Arabinan + L-Arabinose (R01762, EC 3.2.1.55). Catalysed by alpha-L-arabinofuranosidase: SD837_13825.
  D-Fructose => D-Fructose 6-phosphate. ATP + D-Fructose <=> ADP + D-Fructose 6-phosphate (R00760, EC 2.7.1.4). Catalysed by fructokinase: SD837_06155.

## Modules complete in this genome
  UDP-Glc biosynthesis, Glc => UDP-Glc (M00549)
  UDP-GlcNAc biosynthesis, prokaryotes, Fru-6P => UDP-GlcNAc (M00909)
  UDP-MurNAc biosynthesis, Fru-6P => UDP-MurNAc (M00995)
  UDP-GlcA/GalA biosynthesis, UDP-Glc => UDP-GlcA => UDP-GalA (M00999)
  UDP-Galf biosynthesis, UDP-Glc => UDP-Galf (M01004)
  GDP-Man biosynthesis, Fru-6P => GDP-Man (M01000)
